Galactose metabolism in Brucella rhizosphaerae

Class: Carbohydrate metabolism. Proteins placed by automatic annotation (unreviewed entries).

Member: UDP-glucose 4-epimerase (EC 5.1.3.2). Genes: galE (CEV32_0548, A0A256FI77)
  UDP-alpha-D-glucose = UDP-alpha-D-galactose [RHEA:22168]
